Reactions with no subsystem in Fusicatenibacter saccharivorans ERR1022307
Subsystem of AGORA2 Fusicatenibacter saccharivorans ERR1022307, a genome-scale metabolic model of Fusicatenibacter saccharivorans ERR1022307, version 2.01. It holds 5 reactions and 10 genes.

1. ATP synthase (four protons for one ATP), EC 3.6.3.14
   ADP [cytosol] + 4 H+ [extracellular space] + phosphate [cytosol] => ATP [cytosol] + H2O [cytosol] + 3 H+ [cytosol]
   Genes: ERR1022307.contigs.RAST.CDS.2592 and unknown genes and ERR1022307.contigs.RAST.CDS.2591 and ERR1022307.contigs.RAST.CDS.2595 and unknown gene and ERR1022307.contigs.RAST.CDS.2593 and ERR1022307.contigs.RAST.CDS.2594 and unknown gene

2. cytochrome oxidase bd (ubiquinol-8: 2 protons), EC 1.10.3.14
   2 H+ [cytosol] + 0.5 O2 [cytosol] + Ubiquinol-8 [cytosol] => H2O [cytosol] + 2 H+ [extracellular space] + Ubiquinone-8 [cytosol]
   Genes: unknown genes and (ERR1022307.contigs.RAST.CDS.1670 or ERR1022307.contigs.RAST.CDS.3383) and unknown gene and (ERR1022307.contigs.RAST.CDS.3112 or ERR1022307.contigs.RAST.CDS.1671) and unknown gene

3. frdo, EC 1.18.1.2
   Reduced ferredoxin + NADP+ => Oxidized ferredoxin + H+ + NADPH  (cytosol)

4. Nitrate reductase (Ubiquinol-8), EC 1.7.99.4
   2 H+ [cytosol] + Nitrate [cytosol] + Ubiquinol-8 [cytosol] => H2O [cytosol] + 2 H+ [extracellular space] + Nitrite [cytosol] + Ubiquinone-8 [cytosol]
   Genes: ERR1022307.contigs.RAST.CDS.2022 and unknown genes

5. bio1
   0.0030965 10-Formyltetrahydrofolate + 0.0030965 2-Demethylmenaquinone 8 + 0.0030965 5-Methyltetrahydrofolate + 0.0030965 acyl carrier protein + 0.025011 Peptidoglycan polymer (n subunits) + 0.0030965 Adenosylcobalamin + 0.42793 L-alanine + 0.0030965 S-Adenosyl-L-methionine + 0.2467 L-arginine + 0.20083 L-asparagine + 0.20083 L-aspartate + 40.1102 ATP + 0.0030965 calcium(2+) + 0.0030965 Chloride + 0.010648 cardiolipin (tetraoctadecanoyl, n-C18:0) + 0.010648 cardiolipin (14-methyl-hexadecanoyl, anteiso-C17) + 0.010648 cardiolipin (15-methyl-hexadecanoyl, iso-C17) + 0.0030965 CoA + 0.0030965 Co2+ + 0.084104 CTP + 0.0030965 Cu2+ + 0.076147 L-cysteine + 0.016936 dATP + 0.015106 dCTP + 0.015106 dGTP + DNA replication + 0.016936 dTTP + 0.0030965 FAD + 0.0030965 Fe2+ + 0.0030965 Fe3+ + 0.21909 L-glutamine + 0.21909 L-glutamate + 0.50987 Glycine + 0.001806 glycerol teichoic acid (n=45), linked, unsubstituted + 0.001806 glycerol teichoic acid (n=45), linked, D-ala substituted + 0.001806 glycerol teichoic acid (n=45), linked, glucose substituted + 0.0030965 Reduced glutathione + 0.13541 GTP + 35.5403 H2O + 0.079264 L-histidine + 0.2418 L-isoleucine + 0.0030965 potassium + 0.37539 L-leucine + 0.28544 L-lysine + 0.1278 L-methionine + 0.0030965 magnesium + 0.0030965 Mn2+ + 0.0030965 Menaquinone 8 + 0.0030965 NAD+ + 0.0030965 NADP+ + 0.010648 phosphatidylethanolamine (dioctadecanoyl, n-C18:0) + 0.010648 Phosphatidylethanolamine (14-methyl-hexadecanoyl, anteiso-C17) + 0.010648 Phosphatidylethanolamine (15-methyl-hexadecanoyl, iso-C17) + 0.010648 Phosphatidylglycerol (dioctadecanoyl, n-C18:0) + 0.010648 Phosphatidylglycerol (14-methyl-hexadecanoyl, anteiso-C17) + 0.010648 Phosphatidylglycerol (15-methyl-hexadecanoyl, iso-C17) + 0.15452 L-phenylalanine + 0.0030965 Protoheme + 0.18435 L-proline + Protein biosynthesis + 0.0030965 Putrescine + 0.0030965 Pyridoxal 5-phosphate + 0.0030965 Ubiquinone-8 + 0.0030965 Riboflavin + RNA transcription + 0.17946 L-serine + 0.0030965 Siroheme + 0.0030965 sulfate + 0.0030965 Spermidine + 0.001885 minor teichoic acid (acetylgalactosamine glucose phosphate, n=30) + 0.0030965 5,6,7,8-Tetrahydrofolate + 0.0030965 Thiamine diphosphate + 0.21107 L-threonine + 0.047202 L-tryptophan + 0.12068 L-tyrosine + 0.025011 Undecaprenyl diphosphate + 0.090832 UTP + 0.35223 L-valine + 0.0030965 Zinc => 0.025011 Peptidoglycan polymer (n-1 subunits) + 40 ADP + 0.0030965 apoprotein + Produced biomass + 0.0030965 Cobinamide + 0.0030965 5,6-Dimethylbenzimidazole + 40 H+ + 39.9969 phosphate + 0.4846 Diphosphate  (cytosol)

Genes: ERR1022307.contigs.RAST.CDS.2592, ERR1022307.contigs.RAST.CDS.2591, ERR1022307.contigs.RAST.CDS.2595, ERR1022307.contigs.RAST.CDS.2593, ERR1022307.contigs.RAST.CDS.2594, ERR1022307.contigs.RAST.CDS.1670, ERR1022307.contigs.RAST.CDS.3383, ERR1022307.contigs.RAST.CDS.3112, ERR1022307.contigs.RAST.CDS.1671, ERR1022307.contigs.RAST.CDS.2022